# RNA biosynthesis > RNA polymerase II-dependent transcription > RNA polymerase-II assembly and nuclear import > nuclear import factor (RIMA)

Organism: Tarenaya hassleriana
Source: MapMan bin assignment (PLAZA 5.0)

Genes assigned to this bin (1):
- THA.LOC104821746

Identifier: 15.3.1.2
Parent bin: RNA biosynthesis > RNA polymerase II-dependent transcription > RNA polymerase-II assembly and nuclear import
